A KEGG organism pathway
Organism: Flammeovirga sp. MY04 (Prokaryotes > Bacteria > Bacteroidota > Flammeovirga)
Derived from the reference map by orthology, which does not show that the pathway is active here.

Genes:
MY04_0275: TolC family protein [K12340]
MY04_0602: TolC family protein [K12340]
MY04_1086: TolC family protein [K12340]
MY04_1453: TolC family protein [K12340]
MY04_2757: TolC family protein [K12340]
MY04_2957: TolC family protein [K12340]
MY04_3177: TolC family protein [K12340]
MY04_3573: TolC family protein [K12340]
MY04_4468: TolC family protein [K12340]
MY04_4971: TolC family protein [K12340]
MY04_5195: TolC family protein [K12340]
MY04_5470: TolC family protein [K12340]
MY04_0215: protein translocase subunit SecDF [K12257]
MY04_0217: protein translocase subunit SecDF [K12257]
secE (MY04_3678): preprotein translocase subunit SecE [K03073]
secG (MY04_1438): preprotein translocase subunit SecG [K03075]
secY (MY04_3658): preprotein translocase subunit SecY [K03076]
yajC (MY04_3121): preprotein translocase subunit YajC [K03210]
yidC (MY04_1529): membrane protein insertase YidC [K03217]
secA (MY04_2962): preprotein translocase subunit SecA [K03070; EC 7.4.2.8]
ftsY (MY04_3413): signal recognition particle-docking protein FtsY [K03110]
ffh (MY04_1165): signal recognition particle protein [K03106; EC 3.6.5.4]
MY04_2696: twin-arginine translocase TatA/TatE family subunit [K03116]
tatC (MY04_0123): twin-arginine translocase subunit TatC [K03118]

Compounds on the reference map, across all species:
ATP

This pathway is Bacterial secretion system - Flammeovirga sp. MY04.
KEGG pathway flm03070
Class: Environmental Information Processing > Membrane transport

Gram-negative bacteria secrete a wide range of proteins whose functions include biogenesis of organelles, such as pilli and flagella, nutrient acquisition, virulence, and efflux of drugs and other toxins. Six distinct secretion systems have been shown to mediate protein export through the inner and outer membranes of Gram-negative bacteria. These pathways are highly conserved throughout the Gram-negative bacterial species. In Gram-positive bacteria, secreted proteins are commonly translocated across the single membrane by the Sec pathway or the two-arginine (Tat) pathway.
